One subsystem of Path2Models BMID000000141305, a genome-scale metabolic model of Laccaria bicolor (strain S238N-H82 / ATCC MYA-4686): 1 reaction and 1 gene.
The model assigns no subsystems; reactions are grouped by the KEGG pathway of their KEGG reaction, so a group may be only a fragment of its pathway. Arrows are two-way because the pipeline did not curate directions.

1. L-Tryptophan decarboxy-lyase, EC 4.1.1.28
   H(+) + L-tryptophan zwitterion <=> CO(2) + tryptaminium  (intracellular)
   Genes: LACBIDRAFT_190337

Subsystem: Indole alkaloid biosynthesis